Clusters of the STRING functional association network
Organism: Aspergillus nidulans FGSC A4

RAB geranylgeranylation, and TBC/RABGAPs: ANIA_06618, ANIA_04281, ANIA_03747, ANIA_07602, ANIA_10355, ANIA_00089, ANIA_09072, ANIA_05895, ANIA_05106, ANIA_03750, ANIA_01981
Rab geranylgeranyltransferase activity, and Golgi Cisternae Pericentriolar Stack Reorganization: ANIA_04281, ANIA_03747, ANIA_07602, ANIA_05895, ANIA_01981
Mixed, incl. Ribosomal protein L3, and Ribosomal protein L6: ANIA_04652, ANIA_09469, ANIA_04308, ANIA_03649, ANIA_01770
Exocyst, and Rab subfamily of small GTPases: ANIA_06493, ANIA_04890, ANIA_11253, ANIA_10619, ANIA_04724, ANIA_11007, ANIA_10061, ANIA_00347, ANIA_01002, ANIA_08879, ANIA_08862, ANIA_06974, exo70, ANIA_04759, ANIA_04340, ANIA_01988, exo84, ANIA_00462
Exocyst, and Rab subfamily of small GTPases: ANIA_06493, ANIA_11007, ANIA_10061, ANIA_00347, ANIA_01002, ANIA_08879, ANIA_08862, ANIA_06974, exo70, ANIA_04759, ANIA_01988, exo84
Exocyst: ANIA_06493, ANIA_11007, ANIA_01002, ANIA_08879, ANIA_01988, exo84
Mixed, incl. Clathrin binding, and Dynamin: ANIA_05950, ANIA_08291, ANIA_10515, ANIA_08795, ANIA_07682, ANIA_05710, ANIA_10691, ANIA_02277, ANIA_00165, ANIA_00819, ANIA_00697, ANIA_01093, ANIA_10141, ANIA_08023, ANIA_08874, ANIA_08798, ANIA_08753, ANIA_08248, ANIA_07741, ANIA_07016, mdv1, fis1, ANIA_05762, ANIA_05641, ANIA_05519, ANIA_05327, ANIA_05224, ANIA_05020, ANIA_04732, ANIA_04463, ANIA_04207, ANIA_04095, ANIA_03696, ANIA_03029, ANIA_02756, ANIA_02050, ANIA_01912, ANIA_01648, ANIA_01322, ANIA_01309, ANIA_01126, aps2, ANIA_00534, ANIA_00317, irs4
Mixed, incl. Clathrin binding, and Dynamin: ANIA_05950, ANIA_08291, ANIA_10515, ANIA_08795, ANIA_07682, ANIA_05710, ANIA_10691, ANIA_02277, ANIA_00165, ANIA_00697, ANIA_01093, ANIA_10141, ANIA_08798, ANIA_08753, ANIA_07741, ANIA_07016, ANIA_05762, ANIA_05641, ANIA_05519, ANIA_05327, ANIA_05224, ANIA_05020, ANIA_04732, ANIA_04463, ANIA_04207, ANIA_04095, ANIA_03696, ANIA_03029, ANIA_02756, ANIA_02050, ANIA_01912, ANIA_01648, ANIA_01322, ANIA_01309, ANIA_01126, aps2, ANIA_00534, ANIA_00317, irs4
Clathrin binding, and Dynamin: ANIA_05950, ANIA_08291, ANIA_10515, ANIA_08795, ANIA_07682, ANIA_05710, ANIA_10691, ANIA_02277, ANIA_00165, ANIA_01093, ANIA_08798, ANIA_08753, ANIA_07741, ANIA_07016, ANIA_05762, ANIA_05641, ANIA_05519, ANIA_05224, ANIA_05020, ANIA_04732, ANIA_04463, ANIA_04207, ANIA_04095, ANIA_03696, ANIA_03029, ANIA_02756, ANIA_02050, ANIA_01912, ANIA_01648, ANIA_01309, ANIA_01126, aps2, ANIA_00534, ANIA_00317
Clathrin binding, and AP-3 adaptor complex: ANIA_05950, ANIA_08291, ANIA_10515, ANIA_08795, ANIA_07682, ANIA_05710, ANIA_02277, ANIA_00165, ANIA_01093, ANIA_08798, ANIA_08753, ANIA_07741, ANIA_07016, ANIA_05762, ANIA_05641, ANIA_05519, ANIA_05224, ANIA_05020, ANIA_04732, ANIA_04463, ANIA_04207, ANIA_04095, ANIA_03696, ANIA_03029, ANIA_02756, ANIA_02050, ANIA_01126, aps2, ANIA_00317
AP-type membrane coat adaptor complex, and Clathrin binding: ANIA_05950, ANIA_08291, ANIA_10515, ANIA_08795, ANIA_07682, ANIA_02277, ANIA_00165, ANIA_01093, ANIA_08753, ANIA_07741, ANIA_07016, ANIA_05762, ANIA_05641, ANIA_05519, ANIA_05224, ANIA_04732, ANIA_04463, ANIA_04207, ANIA_03696, ANIA_03029, ANIA_02756, ANIA_02050, aps2, ANIA_00317
Clathrin binding: ANIA_05950, ANIA_10515, ANIA_07741, ANIA_07016, ANIA_05224, ANIA_04463, ANIA_03696, ANIA_02756, ANIA_02050, aps2, ANIA_00317
Clathrin light chain binding, and Clathrin heavy chain binding: ANIA_04463, ANIA_03696, ANIA_02756, ANIA_02050, ANIA_00317
AP-type membrane coat adaptor complex: ANIA_08291, ANIA_08795, ANIA_07682, ANIA_00165, ANIA_05641, ANIA_05519, ANIA_04207, ANIA_03029
Small GTPase superfamily, ARF type, and Gamma-adaptin ear (GAE) domain: ANIA_05710, ANIA_08798, ANIA_05020, ANIA_04095, ANIA_01126
Peroxisome fission, and Thiamine transport: ANIA_00819, ANIA_08023, ANIA_08874, ANIA_08248, mdv1, fis1
Mixed, incl. Phox homology, and Retromer complex: ANIA_10594, ANIA_10918, ANIA_09515, ANIA_09203, vps10, snx41, ANIA_04951, atg26, ANIA_04537, ANIA_03642, ANIA_03594, snx4, ANIA_02697, ANIA_02224, ANIA_01341, cpyA
Retromer complex, and Phox homology: ANIA_10594, ANIA_10918, snx41, ANIA_04951, atg26, ANIA_04537, ANIA_03642, ANIA_03594, snx4, ANIA_02224, ANIA_01341
Retromer complex: ANIA_04951, ANIA_03642, ANIA_03594, ANIA_02224, ANIA_01341
Zinc-binding ribosomal protein, and Organellar large ribosomal subunit: ANIA_11568, ANIA_07107, ANIA_01970, ANIA_01393, ANIA_01348
Mixed, incl. Beta-catenin independent WNT signaling, and Small GTPase binding: ANIA_10579, ANIA_10581, ANIA_10211, ANIA_11312, ANIA_09049, ANIA_08299, ANIA_08011, ANIA_06524, ANIA_05503, ANIA_05456, ANIA_05418, ANIA_04100, ANIA_03631, ANIA_03216, ANIA_02883, ANIA_02189, ANIA_00982
Mixed, incl. Beta-catenin independent WNT signaling, and Small GTPase binding: ANIA_10579, ANIA_10581, ANIA_10211, ANIA_11312, ANIA_08011, ANIA_06524, ANIA_05456, ANIA_05418, ANIA_04100, ANIA_03631, ANIA_02883, ANIA_00982
Beta-catenin independent WNT signaling, and Small GTPase binding: ANIA_10579, ANIA_08011, ANIA_06524, ANIA_04100, ANIA_03631, ANIA_00982
Mixed, incl. PI Metabolism, and Oxysterol-binding protein: ANIA_10791, ANIA_03807, ANIA_07165, ANIA_07745, ANIA_10682, ANIA_03424, ANIA_09149, ANIA_01382, ANIA_09263, ANIA_09063, ANIA_08288, ANIA_07314, ANIA_06367, ANIA_05857, ANIA_05705, ANIA_05211, ANIA_04762, ANIA_04406, ANIA_04278, ANIA_04274, ANIA_03841, ANIA_03808, ANIA_03452, ANIA_02877, ANIA_02766, efr3, ANIA_02477, ANIA_02259, ANIA_01734, ANIA_01386, ANIA_00664
Mixed, incl. PI Metabolism, and Oxysterol-binding protein: ANIA_10791, ANIA_03807, ANIA_07165, ANIA_07745, ANIA_10682, ANIA_03424, ANIA_09149, ANIA_01382, ANIA_09063, ANIA_08288, ANIA_07314, ANIA_06367, ANIA_05857, ANIA_05705, ANIA_05211, ANIA_04406, ANIA_04278, ANIA_03841, ANIA_03808, ANIA_02877, ANIA_02766, efr3, ANIA_02477, ANIA_02259, ANIA_01734, ANIA_00664
Synthesis of PIPs at the early endosome membrane, and Phosphatidylinositol signaling system: ANIA_10791, ANIA_07745, ANIA_10682, ANIA_08288, ANIA_07314, ANIA_06367, ANIA_05857, ANIA_05705, ANIA_05211, ANIA_04278, ANIA_03841, ANIA_02766, efr3, ANIA_02259, ANIA_00664
Phosphatidylinositol signaling system: ANIA_07745, ANIA_08288, ANIA_04278, ANIA_03841, ANIA_02766, ANIA_00664
PAS complex: ANIA_10682, ANIA_07314, ANIA_06367, ANIA_05857, ANIA_05211
Oxysterol-binding protein, and Anoctamin: ANIA_03807, ANIA_07165, ANIA_03424, ANIA_09149, ANIA_01382, ANIA_09063, ANIA_04406, ANIA_03808, ANIA_02877, ANIA_02477
Oxysterol-binding protein, and Endoplasmic reticulum-plasma membrane tethering: ANIA_03424, ANIA_09149, ANIA_09063, ANIA_04406, ANIA_02877
Mixed, incl. T-complex 11, and Oxysterol binding: ANIA_09263, ANIA_04762, ANIA_04274, ANIA_03452, ANIA_01386
Mixed, incl. Multivesicular body sorting pathway, and Cellular response to pH: ANIA_06701, broA, ANIA_06059, ANIA_06898, ANIA_10513, ANIA_03691, ANIA_07037, ANIA_07611, ANIA_02986, ANIA_10196, ANIA_01365, ANIA_10129, ANIA_00255, palI, palF, palA, pacC, palB, ANIA_09422, ANIA_09396, ANIA_07716, ANIA_07615, ANIA_07310, ANIA_07106, ANIA_06920, ANIA_05632, ANIA_05512, ANIA_05212, ANIA_04967, ANIA_04966, ANIA_04711, snf7, ANIA_03752, ANIA_03328, ANIA_03061, ANIA_03003, ANIA_02521, ANIA_02072, vps27, hse1, ANIA_01906, ANIA_01663, ANIA_01293, ANIA_00823, ANIA_00754, ANIA_00725, palH, palC
Mixed, incl. Multivesicular body sorting pathway, and Cellular response to pH: ANIA_06701, broA, ANIA_06059, ANIA_06898, ANIA_10513, ANIA_03691, ANIA_07037, ANIA_07611, ANIA_02986, ANIA_10196, ANIA_01365, ANIA_10129, ANIA_00255, palI, palF, palA, pacC, palB, ANIA_09396, ANIA_07615, ANIA_07310, ANIA_07106, ANIA_06920, ANIA_05632, ANIA_05512, ANIA_04967, ANIA_04966, snf7, ANIA_03752, ANIA_03328, ANIA_03061, ANIA_03003, ANIA_02521, ANIA_02072, vps27, hse1, ANIA_01906, ANIA_01293, ANIA_00823, ANIA_00754, ANIA_00725, palH, palC
ESCRT complex, and Multivesicular body sorting pathway: broA, ANIA_06898, ANIA_07037, ANIA_01365, ANIA_10129, ANIA_00255, palI, palF, palA, pacC, palB, ANIA_09396, ANIA_07310, ANIA_07106, ANIA_06920, ANIA_05632, ANIA_05512, snf7, ANIA_03061, ANIA_03003, ANIA_02521, ANIA_02072, vps27, hse1, ANIA_01906, ANIA_01293, ANIA_00725, palH, palC
Endosomal Sorting Complex Required For Transport (ESCRT), and Multivesicular body sorting pathway: ANIA_06898, ANIA_07037, ANIA_01365, ANIA_10129, ANIA_00255, palA, ANIA_09396, ANIA_07310, ANIA_07106, ANIA_06920, ANIA_05632, ANIA_05512, snf7, ANIA_03061, ANIA_02521, ANIA_02072, vps27, hse1, ANIA_00725
Endosomal Sorting Complex Required For Transport (ESCRT), and Microtubule Interacting and Trafficking molecule domain: ANIA_06898, ANIA_07037, ANIA_01365, ANIA_10129, ANIA_00255, ANIA_09396, ANIA_07310, ANIA_07106, ANIA_06920, ANIA_05632, snf7, ANIA_03061, ANIA_02521, ANIA_00725
Snf7: ANIA_06898, ANIA_01365, ANIA_07310, ANIA_06920, snf7
Multivesicular body, and Microtubule Interacting and Trafficking molecule domain: ANIA_00255, ANIA_09396, ANIA_05632, ANIA_03061, ANIA_00725
Cellular response to pH: palF, pacC, palB, palH, palC
Mixed, incl. TB2/DP1, HVA22 family, and Radical SAM superfamily: ANIA_06059, ANIA_03691, ANIA_07611, ANIA_10196, ANIA_07615, ANIA_04967, ANIA_04966, ANIA_03752, ANIA_03328, ANIA_00823
